L-histidine biosynthesis in Methylophaga nitratireducenticrescens

Class: Amino-acid biosynthesis. Proteins placed by automatic annotation (unreviewed entries).

Sub-pathway: L-histidine from 5-phospho-alpha-D-ribose 1-diphosphate
Step 1 of 9: ATP phosphoribosyltransferase (EC 2.4.2.17). Genes: hisG (Q7A_679, I1XGK6)
  1-(5-phospho-beta-D-ribosyl)-ATP + diphosphate = 5-phospho-alpha-D-ribose 1-diphosphate + ATP [RHEA:18473]
Step 2 of 9: phosphoribosyl-ATP diphosphatase (EC 3.6.1.31). Genes: hisE (Q7A_301, I1XFJ0)
  1-(5-phospho-beta-D-ribosyl)-ATP + H2O = 1-(5-phospho-beta-D-ribosyl)-5'-AMP + diphosphate + H(+) [RHEA:22828]
Step 3 of 9: phosphoribosyl-AMP cyclohydrolase (EC 3.5.4.19); phosphoribosyl-ATP diphosphatase (EC 3.6.1.31). Genes: hisI (Q7A_302, I1XFJ1)
  1-(5-phospho-beta-D-ribosyl)-5'-AMP + H2O = 1-(5-phospho-beta-D-ribosyl)-5-[(5-phospho-beta-D-ribosylamino)methylideneamino]imidazole-4-carboxamide [RHEA:20049]
  1-(5-phospho-beta-D-ribosyl)-ATP + H2O = 1-(5-phospho-beta-D-ribosyl)-5'-AMP + diphosphate + H(+) [RHEA:22828]
Step 4 of 9: 1-(5-phosphoribosyl)-5-[(5-phosphoribosylamino)methylideneamino]imidazole-4-carboxamide isomerase (EC 5.3.1.16). Genes: hisA (Q7A_304, I1XFJ3)
  1-(5-phospho-beta-D-ribosyl)-5-[(5-phospho-beta-D-ribosylamino)methylideneamino]imidazole-4-carboxamide = 5-[(5-phospho-1-deoxy-D-ribulos-1-ylimino)methylamino]-1-(5-phospho-beta-D-ribosyl)imidazole-4-carboxamide [RHEA:15469]
Step 5 of 9: imidazole glycerol-phosphate synthase (EC 4.3.2.10). Genes: hisF (Q7A_303, I1XFJ2)
  5-[(5-phospho-1-deoxy-D-ribulos-1-ylimino)methylamino]-1-(5-phospho-beta-D-ribosyl)imidazole-4-carboxamide + L-glutamine = D-erythro-1-(imidazol-4-yl)glycerol 3-phosphate + 5-amino-1-(5-phospho-beta-D-ribosyl)imidazole-4-carboxamide + L-glutamate + H(+) [RHEA:24793]
Step 5 of 9: imidazole glycerol-phosphate synthase (EC 4.3.2.10); glutaminase (EC 3.5.1.2). Genes: hisH (Q7A_305, I1XFJ4)
  5-[(5-phospho-1-deoxy-D-ribulos-1-ylimino)methylamino]-1-(5-phospho-beta-D-ribosyl)imidazole-4-carboxamide + L-glutamine = D-erythro-1-(imidazol-4-yl)glycerol 3-phosphate + 5-amino-1-(5-phospho-beta-D-ribosyl)imidazole-4-carboxamide + L-glutamate + H(+) [RHEA:24793]
  L-glutamine + H2O = L-glutamate + NH4(+) [RHEA:15889]
Step 6 of 9: imidazoleglycerol-phosphate dehydratase (EC 4.2.1.19). Genes: hisB (Q7A_306, I1XFJ5)
  D-erythro-1-(imidazol-4-yl)glycerol 3-phosphate = 3-(imidazol-4-yl)-2-oxopropyl phosphate + H2O [RHEA:11040]
Step 7 of 9: histidinol-phosphate transaminase (EC 2.6.1.9). Genes: hisC (Q7A_681, I1XGK8), hisC (Q7A_1330, I1XIE3)
  L-histidinol phosphate + 2-oxoglutarate = 3-(imidazol-4-yl)-2-oxopropyl phosphate + L-glutamate [RHEA:23744]
Step 9 of 9: histidinol dehydrogenase (EC 1.1.1.23). Genes: hisD (Q7A_680, I1XGK7)
  L-histidinol + 2 NAD(+) + H2O = L-histidine + 2 NADH + 3 H(+) [RHEA:20641]

Not placed at a step:
Other members. Genes: hisZ (Q7A_2281, I1XL22)
